A KEGG organism pathway
Organism: Otolemur garnettii (small-eared galago) (Eukaryotes > Animals > Mammals > Primates)
Genes are placed on KEGG's reference pathway by orthology. The organism may not use every step.

Interactions and regulation (reference wiring, genes placed by orthology):
  PTH activates PTH1R.
  PTH1R activates 100966244 [GNAS]/100966563 [GNAS].
  100966244 [GNAS]/100966563 [GNAS] activates ADCY6/ADCY9.
  ADCY6/ADCY9 activates 3',5'-Cyclic AMP.
  3',5'-Cyclic AMP activates PRKACA/PRKACB.
  PRKACA/PRKACB activates TRPV5 by phosphorylation.
  Calcitriol binds VDR.
  VDR induces expression of TRPV5, CALB1 and SLC8A1/SLC8A2/SLC8A3.
  Estradiol-17beta binds ESR1.
  ESR1 induces expression of TRPV5, CALB1, ATP2B3 group (ATP2B3, ATP2B1, ATP2B2, ATP2B4) and SLC8A1/SLC8A2/SLC8A3.
  RAB11A binds TRPV5.
  TRPV5 binds RAB11A.
  KL activates ATP1A3 group (ATP1A3, ATP1A1, ATP1A4, ATP1B4, ATP1B3, ATP1B1, ATP1B2, FXYD2, 100954113 [ATP1A]).
  ATP1A3 group indirectly activates SLC8A1/SLC8A2/SLC8A3.
  KLK1/100964111 [KLK1_2] activates BDKRB2.
  BDKRB2 activates GNAQ.
  GNAQ activates PLCB4 group (PLCB4, PLCB2, PLCB1, PLCB3).
  PLCB4 group activates Diacylglycerol.
  Diacylglycerol activates PRKCA/PRKCB/PRKCG.
  PRKCA/PRKCB/PRKCG activates TRPV5 by phosphorylation.
  KL activates TRPV5.
  Calcium cation binds CALB1.
  Calcium cation dissociates from CALB1.

Genes:
  100964111: kallikrein-2 [K01325; EC 3.4.21.35]
  KLK1 (100964738): kallikrein-1 [K01325; EC 3.4.21.35]
  DNM3 (100947542): dynamin-3 [K01528; EC 3.6.5.5]
  DNM1 (100959829): dynamin-1 isoform X4 [K01528; EC 3.6.5.5]
  FXYD2 (100962702): sodium/potassium-transporting ATPase subunit gamma [K01538]
  ATP1A3 (100943178): sodium/potassium-transporting ATPase subunit alpha-3 isoform X2 [K01539; EC 7.2.2.13]
  ATP1A1 (100944949): sodium/potassium-transporting ATPase subunit alpha-1 [K01539; EC 7.2.2.13]
  ATP1A4 (100953795): sodium/potassium-transporting ATPase subunit alpha-4 [K01539; EC 7.2.2.13]
  100954113: sodium/potassium-transporting ATPase subunit alpha-2 isoform X1 [K01539; EC 7.2.2.13]
  ATP1B4 (100947270): protein ATP1B4 isoform X1 [K01540]
  ATP1B3 (100947982): sodium/potassium-transporting ATPase subunit beta-3 [K01540]
  ATP1B1 (100958465): sodium/potassium-transporting ATPase subunit beta-1 [K01540]
  ATP1B2 (100964465): sodium/potassium-transporting ATPase subunit beta-2 [K01540]
  PRKCA (100965377): protein kinase C alpha type [K02677; EC 2.7.11.13]
  BDKRB2 (100962856): B2 bradykinin receptor [K03916]
  PRKACA (100964083): cAMP-dependent protein kinase catalytic subunit alpha isoform X1 [K04345; EC 2.7.11.11]
  PRKACB (100966533): cAMP-dependent protein kinase catalytic subunit beta isoform X1 [K04345; EC 2.7.11.11]
  PTH1R (100955992): parathyroid hormone receptor 1 [K04585]
  100966244: neuroendocrine secretory protein 55 [K04632]
  100966563: guanine nucleotide-binding protein G(s) subunit alpha isoforms XLas isoform X1 [K04632]
  GNAQ (100946783): guanine nucleotide-binding protein G(q) subunit alpha [K04634]
  CLTA (100940562): clathrin light chain A isoform X1 [K04644]
  CLTB (100962927): clathrin light chain B [K04645]
  CLTCL1 (100943195): LOW QUALITY PROTEIN: clathrin heavy chain 2 [K04646]
  CLTC (100943899): clathrin heavy chain 1 [K04646]
  TRPV5 (100965628): transient receptor potential cation channel subfamily V member 5 [K04974]
  PTH (100957160): parathyroid hormone [K05261]
  SLC8A1 (100944959): sodium/calcium exchanger 1 [K05849]
  SLC8A2 (100946982): sodium/calcium exchanger 2 isoform X1 [K05849]
  SLC8A3 (100957042): sodium/calcium exchanger 3 isoform X8 [K05849]
  ATP2B3 (100944908): plasma membrane calcium-transporting ATPase 3 isoform X1 [K05850; EC 7.2.2.10]
  ATP2B1 (100948046): plasma membrane calcium-transporting ATPase 1 isoform X1 [K05850; EC 7.2.2.10]
  ATP2B2 (100949743): plasma membrane calcium-transporting ATPase 2 isoform X4 [K05850; EC 7.2.2.10]
  ATP2B4 (100954406): plasma membrane calcium-transporting ATPase 4 [K05850; EC 7.2.2.10]
  PLCB4 (100951857): 1-phosphatidylinositol 4,5-bisphosphate phosphodiesterase beta-4 [K05858; EC 3.1.4.11]
  PLCB2 (100953462): 1-phosphatidylinositol 4,5-bisphosphate phosphodiesterase beta-2 isoform X2 [K05858; EC 3.1.4.11]
  PLCB1 (100966029): 1-phosphatidylinositol 4,5-bisphosphate phosphodiesterase beta-1 [K05858; EC 3.1.4.11]
  PLCB3 (100966182): 1-phosphatidylinositol 4,5-bisphosphate phosphodiesterase beta-3 isoform X2 [K05858; EC 3.1.4.11]
  RAB11A (100958340): ras-related protein Rab-11A [K07904]
  ADCY6 (100963748): adenylate cyclase type 6 isoform X2 [K08046; EC 4.6.1.1]
  ADCY9 (100943767): adenylate cyclase type 9 isoform X2 [K08049; EC 4.6.1.1]
  VDR (100963533): vitamin D3 receptor isoform X1 [K08539]
  ESR1 (100954847): estrogen receptor isoform X2 [K08550]
  AP2A1 (100945537): AP-2 complex subunit alpha-1 isoform X1 [K11824]
  AP2A2 (100947541): AP-2 complex subunit alpha-2 isoform X1 [K11824]
  AP2B1 (100944322): AP-2 complex subunit beta [K11825]
  AP2M1 (100941950): AP-2 complex subunit mu [K11826]
  AP2S1 (100943072): AP-2 complex subunit sigma [K11827]
  KL (100956116): klotho [K14756; EC 3.2.1.31]
  CALB1 (100953504): calbindin [K14757]
  PRKCB (100943579): protein kinase C beta type isoform X2 [K19662; EC 2.7.11.13]
  PRKCG (100956877): protein kinase C gamma type isoform X2 [K19663; EC 2.7.11.13]
  DNM2 (100957048): dynamin-2 isoform X7 [K23484; EC 3.6.5.5]

This pathway is Endocrine and other factor-regulated calcium reabsorption - Otolemur garnettii (small-eared galago).
KEGG pathway oga04961
Class: Organismal Systems > Excretory system

Calcium (Ca2+) is essential for numerous physiological functions including intracellular signalling processes, neuronal excitability, muscle contraction and bone formation. Therefore, its homeostasis is finely maintained through the coordination of intestinal absorption, renal reabsorption, and bone resorption. In kidney, the late part of the distal convoluted tubule (DCT) and the connecting tubule (CNT) are the site of active Ca2+ transport and precisely regulate Ca2+ reabsorption. Following Ca2+ entry through TRPV5, Ca2+ bound to calbindin-D28K diffuses to the basolateral side, where it is extruded into the blood compartment through NCX1 and to a lesser extent PMCA1b. In the urinary compartment, both klotho and tissue kallikrein (TK) increase the apical abundance of TRPV5. In the blood compartment, PTH, 1,25(OH)2D3 and estrogen increase the transcription and protein expression of the luminal Ca2+ channels, calbindins, and the extrusion systems.
